Cell Envelope Biosynthesis in Lysinibacillus manganicus DSM 26584
Subsystem of EMBL GEMs Lysinibacillus manganicus DSM 26584, a genome-scale metabolic model of Lysinibacillus manganicus DSM 26584. It holds 116 reactions and 42 genes.
The model file names no subsystems; reactions are grouped by the subsystem or pathway that their identifiers have in BiGG, VMH, KEGG or MetaCyc, so a group may be only a fragment of its pathway.

1. 3-oxoacyl-[acyl-carrier-protein] reductase (n-C4:0), EC 1.1.1.100
   Acetoacetyl-ACP + H+ + NADPH ⇌ (3R)-3-Hydroxyacyl-[acyl-carrier protein] + NADP+  (cytosol)
   Genes: WP_036183225.1 or WP_036184970.1 or WP_052124016.1 or WP_081976215.1 or WP_081976267.1

2. 3-hydroxyacyl-[acyl-carrier-protein] dehydratase (n-C4:0), EC 4.2.1.58
   (3R)-3-Hydroxyacyl-[acyl-carrier protein] → But-2-enoyl-[acyl-carrier protein] + H2O  (cytosol)

3. Enoyl-[acyl-carrier-protein] reductase (NADH) (n-C4:0), EC 2.3.1.-
   But-2-enoyl-[acyl-carrier protein] + H+ + NADH → Butyryl-ACP (n-C4:0ACP) + NAD+  (cytosol)
   Genes: WP_036181887.1

4. 3-oxoacyl-[acyl-carrier-protein] synthase (n-C6:0), EC 2.3.1.86
   Butyryl-ACP (n-C4:0ACP) + H+ + Malonyl-[acyl-carrier protein] → 3-Oxohexanoyl-[acyl-carrier protein] + Acyl carrier protein + CO2  (cytosol)
   Genes: WP_036183649.1 or WP_081976313.1

5. 3-oxoacyl-[acyl-carrier-protein] reductase (n-C6:0), EC 2.3.1.86
   3-Oxohexanoyl-[acyl-carrier protein] + H+ + NADPH ⇌ (R)-3-Hydroxyhexanoyl-[acyl-carrier protein] + NADP+  (cytosol)
   Genes: WP_036183225.1 or WP_036184970.1 or WP_052124016.1 or WP_081976215.1 or WP_081976267.1

6. 3-hydroxyacyl-[acyl-carrier-protein] dehydratase (n-C6:0), EC 4.2.1.59
   (R)-3-Hydroxyhexanoyl-[acyl-carrier protein] → H2O + Trans-Hex-2-enoyl-[acyl-carrier protein]  (cytosol)

7. Enoyl-[acyl-carrier-protein] reductase (NADH) (n-C6:0), EC 2.3.1.-
   H+ + NADH + Trans-Hex-2-enoyl-[acyl-carrier protein] → Hexanoyl-ACP (n-C6:0ACP) + NAD+  (cytosol)
   Genes: WP_036181887.1

8. 3-oxoacyl-[acyl-carrier-protein] synthase (n-C8:0), EC 2.3.1.86
   H+ + Hexanoyl-ACP (n-C6:0ACP) + Malonyl-[acyl-carrier protein] → 3-Oxooctanoyl-[acyl-carrier protein] + Acyl carrier protein + CO2  (cytosol)
   Genes: WP_036183649.1 or WP_081976313.1

9. 3-oxoacyl-[acyl-carrier-protein] reductase (n-C8:0), EC 2.3.1.86
   3-Oxooctanoyl-[acyl-carrier protein] + H+ + NADPH ⇌ (R)-3-Hydroxyoctanoyl-[acyl-carrier protein] + NADP+  (cytosol)
   Genes: WP_036183225.1 or WP_036184970.1 or WP_052124016.1 or WP_081976215.1 or WP_081976267.1

10. 3-hydroxyacyl-[acyl-carrier-protein] dehydratase (n-C8:0), EC 4.2.1.59
   (R)-3-Hydroxyoctanoyl-[acyl-carrier protein] → H2O + Trans-Oct-2-enoyl-[acyl-carrier protein]  (cytosol)

11. Enoyl-[acyl-carrier-protein] reductase (NADH) (n-C8:0), EC 2.3.1.-
   H+ + NADH + Trans-Oct-2-enoyl-[acyl-carrier protein] → NAD+ + Octanoyl-ACP (n-C8:0ACP)  (cytosol)
   Genes: WP_036181887.1

12. 3-oxoacyl-[acyl-carrier-protein] synthase (n-C10:0), EC 2.3.1.86
   H+ + Malonyl-[acyl-carrier protein] + Octanoyl-ACP (n-C8:0ACP) → 3-Oxodecanoyl-[acyl-carrier protein] + Acyl carrier protein + CO2  (cytosol)
   Genes: WP_036183649.1 or WP_081976313.1

13. 3-oxoacyl-[acyl-carrier-protein] reductase (n-C10:0), EC 2.3.1.86
   3-Oxodecanoyl-[acyl-carrier protein] + H+ + NADPH ⇌ (R)-3-Hydroxydecanoyl-[acyl-carrier protein] + NADP+  (cytosol)
   Genes: WP_036183225.1 or WP_036184970.1 or WP_052124016.1 or WP_081976215.1 or WP_081976267.1

14. 3-hydroxyacyl-[acyl-carrier-protein] dehydratase (n-C10:0), EC 4.2.1.59
   (R)-3-Hydroxydecanoyl-[acyl-carrier protein] → H2O + Trans-Dec-2-enoyl-[acyl-carrier protein]  (cytosol)

15. Enoyl-[acyl-carrier-protein] reductase (NADH) (n-C10:0), EC 2.3.1.-
   H+ + NADH + Trans-Dec-2-enoyl-[acyl-carrier protein] → Decanoyl-ACP (n-C10:0ACP) + NAD+  (cytosol)
   Genes: WP_036181887.1

16. 3-oxoacyl-[acyl-carrier-protein] synthase (n-C12:0), EC 2.3.1.86
   Decanoyl-ACP (n-C10:0ACP) + H+ + Malonyl-[acyl-carrier protein] → 3-Oxododecanoyl-[acyl-carrier protein] + Acyl carrier protein + CO2  (cytosol)
   Genes: WP_036183649.1 or WP_081976313.1

17. 3-oxoacyl-[acyl-carrier-protein] reductase (n-C12:0), EC 2.3.1.86
   3-Oxododecanoyl-[acyl-carrier protein] + H+ + NADPH ⇌ (R)-3-Hydroxydodecanoyl-[acyl-carrier protein] + NADP+  (cytosol)
   Genes: WP_036183225.1 or WP_036184970.1 or WP_052124016.1 or WP_081976215.1 or WP_081976267.1

18. 3-hydroxyacyl-[acyl-carrier-protein] dehydratase (n-C12:0), EC 4.2.1.59
   (R)-3-Hydroxydodecanoyl-[acyl-carrier protein] → H2O + Trans-Dodec-2-enoyl-[acyl-carrier protein]  (cytosol)

19. Enoyl-[acyl-carrier-protein] reductase (NADH) (n-C12:0), EC 2.3.1.-
   H+ + NADH + Trans-Dodec-2-enoyl-[acyl-carrier protein] → Dodecanoyl-ACP (n-C12:0ACP) + NAD+  (cytosol)
   Genes: WP_036181887.1

20. 3-oxoacyl-[acyl-carrier-protein] synthase (n-C14:0), EC 2.3.1.86
   Dodecanoyl-ACP (n-C12:0ACP) + H+ + Malonyl-[acyl-carrier protein] → 3-Oxotetradecanoyl-[acyl-carrier protein] + Acyl carrier protein + CO2  (cytosol)
   Genes: WP_036183649.1 or WP_081976313.1

21. 3-oxoacyl-[acyl-carrier-protein] reductase (n-C14:0), EC 2.3.1.86
   3-Oxotetradecanoyl-[acyl-carrier protein] + H+ + NADPH ⇌ (R)-3-Hydroxytetradecanoyl-[acyl-carrier protein] + NADP+  (cytosol)
   Genes: WP_036183225.1 or WP_036184970.1 or WP_052124016.1 or WP_081976215.1 or WP_081976267.1

22. 3-hydroxyacyl-[acyl-carrier-protein] dehydratase (n-C14:0), EC 4.2.1.59
   (R)-3-Hydroxytetradecanoyl-[acyl-carrier protein] → H2O + Trans-Tetradec-2-enoyl-[acyl-carrier protein]  (cytosol)

23. Enoyl-[acyl-carrier-protein] reductase (NADH) (n-C14:0), EC 2.3.1.-
   H+ + NADH + Trans-Tetradec-2-enoyl-[acyl-carrier protein] → Myristoyl-ACP (n-C14:0ACP) + NAD+  (cytosol)
   Genes: WP_036181887.1

24. 3-oxoacyl-[acyl-carrier-protein] synthase (n-C16:0), EC 2.3.1.86
   H+ + Malonyl-[acyl-carrier protein] + Myristoyl-ACP (n-C14:0ACP) → 3-Oxohexadecanoyl-[acyl-carrier protein] + Acyl carrier protein + CO2  (cytosol)
   Genes: WP_036183649.1 or WP_081976313.1

25. 3-oxoacyl-[acyl-carrier-protein] reductase (n-C16:0), EC 2.3.1.86
   3-Oxohexadecanoyl-[acyl-carrier protein] + H+ + NADPH ⇌ R-3-hydroxypalmitoyl-[acyl-carrier protein] + NADP+  (cytosol)
   Genes: WP_036183225.1 or WP_036184970.1 or WP_052124016.1 or WP_081976215.1 or WP_081976267.1

26. 3-hydroxyacyl-[acyl-carrier-protein] dehydratase (n-C16:0), EC 4.2.1.59
   R-3-hydroxypalmitoyl-[acyl-carrier protein] → H2O + Trans-Hexadec-2-enoyl-[acyl-carrier protein]  (cytosol)

27. Enoyl-[acyl-carrier-protein] reductase (NADH) (n-C16:0), EC 1.3.1.9
   H+ + NADH + Trans-Hexadec-2-enoyl-[acyl-carrier protein] → NAD+ + Palmitoyl-ACP (n-C16:0ACP)  (cytosol)
   Genes: WP_036181887.1

28. 3-oxoacyl-[acyl-carrier-protein] synthase (n-C18:0), EC 2.3.1.41
   H+ + Malonyl-[acyl-carrier protein] + Palmitoyl-ACP (n-C16:0ACP) → 3-Oxooctadecanoyl-[acyl-carrier protein] + Acyl carrier protein + CO2  (cytosol)
   Genes: WP_036183649.1 or WP_081976313.1

29. 3-oxoacyl-[acyl-carrier-protein] reductase (n-C18:0), EC 1.1.1.100
   3-Oxooctadecanoyl-[acyl-carrier protein] + H+ + NADPH ⇌ (R)-3-Hydroxyoctadecanoyl-[acyl-carrier protein] + NADP+  (cytosol)
   Genes: WP_036183225.1 or WP_036184970.1 or WP_052124016.1 or WP_081976215.1 or WP_081976267.1

30. 3-hydroxyacyl-[acyl-carrier-protein] dehydratase (n-C18:0), EC 4.2.1.61
   (R)-3-Hydroxyoctadecanoyl-[acyl-carrier protein] → H2O + Trans-octadec-2-enoyl-[acyl-carrier protein]  (cytosol)

31. Enoyl-[acyl-carrier-protein] reductase (NADH) (n-C18:0), EC 1.3.1.9
   H+ + NADH + Trans-octadec-2-enoyl-[acyl-carrier protein] → NAD+ + Octadecanoyl-ACP (n-C18:0ACP)  (cytosol)
   Genes: WP_036181887.1

32. Acyl-[acyl-carrier-protein] synthetase (n-C14:0), EC 6.2.1.20
   Acyl carrier protein + ATP + Tetradecanoate (n-C14:0) → AMP + Myristoyl-ACP (n-C14:0ACP) + Diphosphate  (cytosol)
   Genes: WP_036185314.1

33. Acyl-[acyl-carrier-protein] synthetase  (n-C16:0), EC 6.2.1.20
   Acyl carrier protein + ATP + Hexadecanoate (n-C16:0) → AMP + Palmitoyl-ACP (n-C16:0ACP) + Diphosphate  (cytosol)
   Genes: WP_036185314.1

34. Acyl-[acyl-carrier-protein] synthetase  (n-C16:1)
   Acyl carrier protein + ATP + Hexadecenoate (n-C16:1) → AMP + Cis-hexadec-9-enoyl-[acyl-carrier protein] (n-C16:1) + Diphosphate  (cytosol)
   Genes: WP_036185314.1

35. 3-oxoacyl-[acyl-carrier-protein] synthase (n-C18:1), EC 2.3.1.179
   H+ + Cis-hexadec-9-enoyl-[acyl-carrier protein] (n-C16:1) + Malonyl-[acyl-carrier protein] → 3-oxo-cis-vacc-11-enoyl-[acyl-carrier protein] + Acyl carrier protein + CO2  (cytosol)
   Genes: WP_036183649.1 or WP_081976313.1

36. 3-oxoacyl-[acyl-carrier-protein] reductase (n-C18:1), EC 1.1.1.100
   3-oxo-cis-vacc-11-enoyl-[acyl-carrier protein] + H+ + NADPH → (R)-3-hydroxy-cis-vacc-11-enoyl-[acyl-carrier protein] + NADP+  (cytosol)
   Genes: WP_036183225.1 or WP_036184970.1 or WP_052124016.1 or WP_081976215.1 or WP_081976267.1

37. 3-hydroxyacyl-[acyl-carrier-protein] dehydratase (n-C18:1), EC 4.2.1.61
   (R)-3-hydroxy-cis-vacc-11-enoyl-[acyl-carrier protein] → H2O + Trans-3-cis-11-vacceoyl-[acyl-carrier protein]  (cytosol)

38. Enoyl-[acyl-carrier-protein] reductase (NADH) (n-C18:1), EC 1.3.1.9
   H+ + NADH + Trans-3-cis-11-vacceoyl-[acyl-carrier protein] → NAD+ + Cis-octadec-11-enoyl-[acyl-carrier protein] (n-C18:1)  (cytosol)
   Genes: WP_036181887.1

39. Acyl-[acyl-carrier-protein] synthetase  (n-C18:1)
   Acyl carrier protein + ATP + Octadecenoate (n-C18:1) → AMP + Cis-octadec-11-enoyl-[acyl-carrier protein] (n-C18:1) + Diphosphate  (cytosol)
   Genes: WP_036185314.1

40. Acyl-[acyl-carrier-protein] synthetase  (n-C18:0), EC 6.2.1.20
   Acyl carrier protein + ATP + Octadecanoate (n-C18:0) → AMP + Octadecanoyl-ACP (n-C18:0ACP) + Diphosphate  (cytosol)
   Genes: WP_036185314.1

41. Acyl-[acyl-carrier-protein] synthetase  (n-C12:0), EC 6.2.1.
   Acyl carrier protein + ATP + Dodecanoate (n-C12:0) → AMP + Dodecanoyl-ACP (n-C12:0ACP) + Diphosphate  (cytosol)
   Genes: WP_036185314.1

42. Trans-2-decenoyl-ACP isomerase
   Trans-Dec-2-enoyl-[acyl-carrier protein] ⇌ Cis-dec-3-enoyl-[acyl-carrier protein] (n-C10:1)  (cytosol)

43. 3-oxoacyl-[acyl-carrier-protein] synthase (n-C12:1), EC 2.3.1.41
   Cis-dec-3-enoyl-[acyl-carrier protein] (n-C10:1) + H+ + Malonyl-[acyl-carrier protein] → 3-oxo-cis-dodec-5-enoyl-[acyl-carrier protein] + Acyl carrier protein + CO2  (cytosol)
   Genes: WP_036183649.1 or WP_081976313.1

44. 3-oxoacyl-[acyl-carrier-protein] reductase (n-C12:1), EC 1.1.1.100
   3-oxo-cis-dodec-5-enoyl-[acyl-carrier protein] + H+ + NADPH → (R)-3-hydroxy-cis-dodec-5-enoyl-[acyl-carrier protein] + NADP+  (cytosol)
   Genes: WP_036183225.1 or WP_036184970.1 or WP_052124016.1 or WP_081976215.1 or WP_081976267.1

45. 3-hydroxyacyl-[acyl-carrier-protein] dehydratase (n-C12:1), EC 4.2.1.61
   (R)-3-hydroxy-cis-dodec-5-enoyl-[acyl-carrier protein] → H2O + Trans-3-cis-5-dodecenoyl-[acyl-carrier protein]  (cytosol)

46. Enoyl-[acyl-carrier-protein] reductase (NADH) (n-C12:1), EC 1.3.1.9
   H+ + NADH + Trans-3-cis-5-dodecenoyl-[acyl-carrier protein] → Cis-dodec-5-enoyl-[acyl-carrier protein] (n-C12:1) + NAD+  (cytosol)
   Genes: WP_036181887.1

47. 3-oxoacyl-[acyl-carrier-protein] synthase (n-C14:1), EC 2.3.1.41
   Cis-dodec-5-enoyl-[acyl-carrier protein] (n-C12:1) + H+ + Malonyl-[acyl-carrier protein] → 3-oxo-cis-myristol-7-eoyl-[acyl-carrier protein] + Acyl carrier protein + CO2  (cytosol)
   Genes: WP_036183649.1 or WP_081976313.1

48. 3-oxoacyl-[acyl-carrier-protein] reductase (n-C14:1), EC 1.1.1.100
   3-oxo-cis-myristol-7-eoyl-[acyl-carrier protein] + H+ + NADPH → (R)-3-hydroxy-cis-myristol-7-eoyl-[acyl-carrier protein] + NADP+  (cytosol)
   Genes: WP_036183225.1 or WP_036184970.1 or WP_052124016.1 or WP_081976215.1 or WP_081976267.1

49. 3-hydroxyacyl-[acyl-carrier-protein] dehydratase (n-C14:1), EC 4.2.1.61
   (R)-3-hydroxy-cis-myristol-7-eoyl-[acyl-carrier protein] → H2O + Trans-3-cis-7-myristoleoyl-[acyl-carrier protein]  (cytosol)

50. Enoyl-[acyl-carrier-protein] reductase (NADH) (n-C14:1), EC 1.3.1.9
   H+ + NADH + Trans-3-cis-7-myristoleoyl-[acyl-carrier protein] → NAD+ + Cis-tetradec-7-enoyl-[acyl-carrier protein] (n-C14:1)  (cytosol)
   Genes: WP_036181887.1

51. 3-oxoacyl-[acyl-carrier-protein] synthase (n-C16:1), EC 2.3.1.41
   H+ + Malonyl-[acyl-carrier protein] + Cis-tetradec-7-enoyl-[acyl-carrier protein] (n-C14:1) → 3-oxo-cis-palm-9-eoyl-[acyl-carrier protein] + Acyl carrier protein + CO2  (cytosol)
   Genes: WP_036183649.1 or WP_081976313.1

52. 3-oxoacyl-[acyl-carrier-protein] reductase (n-C16:1), EC 1.1.1.100
   3-oxo-cis-palm-9-eoyl-[acyl-carrier protein] + H+ + NADPH → (R)-3-hydroxy-cis-palm-9-eoyl-[acyl-carrier protein] + NADP+  (cytosol)
   Genes: WP_036183225.1 or WP_036184970.1 or WP_052124016.1 or WP_081976215.1 or WP_081976267.1

53. 3-hydroxyacyl-[acyl-carrier-protein] dehydratase (n-C16:1), EC 4.2.1.61
   (R)-3-hydroxy-cis-palm-9-eoyl-[acyl-carrier protein] → H2O + Trans-3-cis-9-palmitoleoyl-[acyl-carrier protein]  (cytosol)

54. Enoyl-[acyl-carrier-protein] reductase (NADH) (n-C16:1), EC 1.3.1.9
   H+ + NADH + Trans-3-cis-9-palmitoleoyl-[acyl-carrier protein] → Cis-hexadec-9-enoyl-[acyl-carrier protein] (n-C16:1) + NAD+  (cytosol)
   Genes: WP_036181887.1

55. D-alanine-D-alanine ligase (reversible), EC 6.3.2.4
   2 D-Alanine + ATP ⇌ ADP + D-Alanyl-D-alanine + H+ + Phosphate  (cytosol)
   Genes: WP_036181782.1 or WP_036189316.1 or WP_036189526.1

56. UDP-N-acetylmuramoyl-L-alanyl-D-glutamyl-meso-2,6-diaminopimeloyl-D-alanyl-D-alanine synthetase, EC 6.3.2.10
   D-Alanyl-D-alanine + ATP + UDP-N-acetylmuramoyl-L-alanyl-D-gamma-glutamyl-meso-2,6-diaminopimelate → ADP + H+ + Phosphate + UDP-N-acetylmuramoyl-L-alanyl-D-glutamyl-meso-2,6-diaminopimeloyl-D-alanyl-D-alanine  (cytosol)
   Genes: WP_036189525.1

57. Phospho-N-acetylmuramoyl-pentapeptide-transferase (meso-2,6-diaminopimelate), EC 2.7.8.13
   Undecaprenyl phosphate + UDP-N-acetylmuramoyl-L-alanyl-D-glutamyl-meso-2,6-diaminopimeloyl-D-alanyl-D-alanine → Undecaprenyl-diphospho-N-acetylmuramoyl-L-alanyl-D-glutamyl-meso-2,6-diaminopimeloyl-D-alanyl-D-alanine + UMP  (cytosol)
   Genes: WP_036181791.1

58. UDP-N-acetylglucosamine-N-acetylmuramyl-(pentapeptide)pyrophosphoryl-undecaprenol N-acetylglucosamine transferase, EC 2.4.1.227
   UDP-N-acetyl-D-glucosamine + Undecaprenyl-diphospho-N-acetylmuramoyl-L-alanyl-D-glutamyl-meso-2,6-diaminopimeloyl-D-alanyl-D-alanine → H+ + Undecaprenyl-diphospho-N-acetylmuramoyl-(N-acetylglucosamine)-L-ala-D-glu-meso-2,6-diaminopimeloyl-D-ala-D-ala + UDP  (cytosol)
   Genes: WP_036185648.1

59. PBP substrate translocator
   Undecaprenyl-diphospho-N-acetylmuramoyl-(N-acetylglucosamine)-L-ala-D-glu-meso-2,6-diaminopimeloyl-D-ala-D-ala [cytosol] ⇌ Undecaprenyl-diphospho-N-acetylmuramoyl-(N-acetylglucosamine)-L-ala-D-glu-meso-2,6-diaminopimeloyl-D-ala-D-ala [extracellular space]
   Genes: WP_036182115.1

60. Murein polymerizing transglycosylase 2 (three linked units)
   Two linked disacharide pentapeptide murein units (uncrosslinked, middle of chain) + Undecaprenyl-diphospho-N-acetylmuramoyl-(N-acetylglucosamine)-L-ala-D-glu-meso-2,6-diaminopimeloyl-D-ala-D-ala → H+ + Three linked disacharide pentapeptide murein units (uncrosslinked, middle of chain) + Undecaprenyl diphosphate  (extracellular space)
   Genes: WP_036183689.1

61. Murein crosslinking transpeptidase 1A:(A2pm->D-ala) (periplasm)
   Three linked disacharide pentapeptide murein units (uncrosslinked, middle of chain) → 2 D-Alanine + Three disacharide linked murein units (pentapeptide crosslinked tetrapeptide (A2pm->D-ala) tetrapeptide corsslinked tetrapeptide (A2pm->D-ala)) (middle of chain)  (extracellular space)
   Genes: WP_036183689.1

62. Murein D,D-carboxypeptidase (murein5px4px4p) (periplasm), EC 3.4.16.4
   H2O + Three disacharide linked murein units (pentapeptide crosslinked tetrapeptide (A2pm->D-ala) tetrapeptide corsslinked tetrapeptide (A2pm->D-ala)) (middle of chain) → D-Alanine + Three disacharide linked murein units (tetrapeptide crosslinked tetrapeptide (A2pm->D-ala) & tetrapeptide corsslinked tetrapeptide (A2pm->D-ala)) (middle of chain)  (extracellular space)
   Genes: WP_036189853.1 or WP_036190653.1

63. Undecaprenyl-diphosphatase (periplasm)
   H2O + Undecaprenyl diphosphate → H+ + Phosphate + Undecaprenyl phosphate  (extracellular space)
   Genes: WP_036185126.1

64. Murein polymerizing transglycosylase
   2 Undecaprenyl-diphospho-N-acetylmuramoyl-(N-acetylglucosamine)-L-ala-D-glu-meso-2,6-diaminopimeloyl-D-ala-D-ala → 2 H+ + Two linked disacharide pentapeptide murein units (uncrosslinked, middle of chain) + 2 Undecaprenyl diphosphate  (extracellular space)
   Genes: WP_036183689.1

65. Murein crosslinking transpeptidase 1A:(A2pm->D-ala) (periplasm)
   Two linked disacharide pentapeptide murein units (uncrosslinked, middle of chain) → D-Alanine + Two disacharide linked murein units, pentapeptide crosslinked tetrapeptide (A2pm->D-ala) (middle of chain)  (extracellular space)
   Genes: WP_036183689.1

66. Murein D,D-carboxypeptidase (murein5px4p) (periplasm), EC 3.4.16.4
   H2O + Two disacharide linked murein units, pentapeptide crosslinked tetrapeptide (A2pm->D-ala) (middle of chain) → D-Alanine + Two disacharide linked murein units, tetrapeptide corsslinked tetrapeptide (A2pm->D-ala) (middle of chain)  (extracellular space)
   Genes: WP_036189853.1 or WP_036190653.1

67. Murein crosslinking transpeptidase 1B:(A2pm->A2pm) (periplasm)
   Two linked disacharide pentapeptide murein units (uncrosslinked, middle of chain) → D-Alanyl-D-alanine + Two disacharide linked murein units, pentapeptide corsslinked tripeptide (A2pm->A2pm) (middle of chain)  (extracellular space)
   Genes: WP_036183689.1

68. Murein D,D-carboxypeptidase (murein5p5p) (periplasm), EC 3.4.16.4
   H2O + Two linked disacharide pentapeptide murein units (uncrosslinked, middle of chain) → D-Alanine + Two linked disacharide pentapeptide and tetrapeptide murein units (uncrosslinked, middle of chain)  (extracellular space)
   Genes: WP_036189853.1 or WP_036190653.1

69. Murein D,D-carboxypeptidase (murein5p4p) (periplasm), EC 3.4.16.4
   H2O + Two linked disacharide pentapeptide and tetrapeptide murein units (uncrosslinked, middle of chain) → D-Alanine + Two linked disacharide tetrapeptide murein units (uncrosslinked, middle of chain)  (extracellular space)
   Genes: WP_036189853.1 or WP_036190653.1

70. Fatty-acid-CoA ligase (decanoate transport via vectoral Co-A coupling)
   ATP [cytosol] + CoA [cytosol] + Decanoate (n-C10:0) [periplasm] + H+ [periplasm] → AMP [cytosol] + Decanoyl-CoA (n-C10:0CoA) [cytosol] + H+ [cytosol] + Diphosphate [cytosol]
   Genes: WP_036182662.1 or WP_036190146.1

71. Fatty-acid-CoA thioesterase (decanoate), EC 3.1.2.2
   Decanoyl-CoA (n-C10:0CoA) + H2O → CoA + Decanoate (n-C10:0) + H+  (cytosol)

72. Fatty-acid-CoA ligase (dodecanoate transport via vectoral Co-A coupling)
   ATP [cytosol] + CoA [cytosol] + Dodecanoate (n-C12:0) [periplasm] + H+ [periplasm] → AMP [cytosol] + Dodecanoyl-CoA (n-C12:0CoA) [cytosol] + H+ [cytosol] + Diphosphate [cytosol]
   Genes: WP_036182662.1 or WP_036190146.1

73. Fatty-acid-CoA ligase (tetradecanoate transport via vectoral Co-A coupling)
   ATP [cytosol] + CoA [cytosol] + H+ [periplasm] + Tetradecanoate (n-C14:0) [periplasm] → AMP [cytosol] + H+ [cytosol] + Diphosphate [cytosol] + Tetradecanoyl-CoA (n-C14:0CoA) [cytosol]
   Genes: WP_036182662.1 or WP_036190146.1

74. Fatty-acid-CoA thioesterase (tetradecanoate), EC 3.1.2.2
   H2O + Tetradecanoyl-CoA (n-C14:0CoA) → CoA + H+ + Tetradecanoate (n-C14:0)  (cytosol)
   Genes: WP_036183252.1

75. Fatty-acid-CoA ligase (tetradecenoate transport via vectoral Co-A coupling)
   ATP [cytosol] + CoA [cytosol] + H+ [periplasm] + Tetradecenoate (n-C14:1) [periplasm] → AMP [cytosol] + H+ [cytosol] + Diphosphate [cytosol] + Tetradecenoyl-CoA (n-C14:1CoA) [cytosol]
   Genes: WP_036182662.1 or WP_036190146.1

76. Fatty-acid-CoA thioesterase (tetradecenoate)
   H2O + Tetradecenoyl-CoA (n-C14:1CoA) → CoA + H+ + Tetradecenoate (n-C14:1)  (cytosol)

77. Fatty-acid-CoA ligase (hexadecanoate transport via vectoral Co-A coupling)
   ATP [cytosol] + CoA [cytosol] + H+ [periplasm] + Hexadecanoate (n-C16:0) [periplasm] → AMP [cytosol] + H+ [cytosol] + Palmitoyl-CoA (n-C16:0CoA) [cytosol] + Diphosphate [cytosol]
   Genes: WP_036182662.1 or WP_036190146.1

78. Fatty-acid-CoA thioesterase (hexadecanoate), EC 3.1.2.22
   H2O + Palmitoyl-CoA (n-C16:0CoA) → CoA + H+ + Hexadecanoate (n-C16:0)  (cytosol)
   Genes: WP_036183252.1

79. Fatty-acid-CoA ligase (hexadecenoate transport via vectoral Co-A coupling)
   ATP [cytosol] + CoA [cytosol] + H+ [periplasm] + Hexadecenoate (n-C16:1) [periplasm] → AMP [cytosol] + H+ [cytosol] + Hexadecenoyl-CoA (n-C16:1CoA) [cytosol] + Diphosphate [cytosol]
   Genes: WP_036182662.1 or WP_036190146.1

80. Fatty-acid-CoA thioesterase (hexadecenoate)
   H2O + Hexadecenoyl-CoA (n-C16:1CoA) → CoA + H+ + Hexadecenoate (n-C16:1)  (cytosol)
   Genes: WP_036183252.1

81. Fatty-acid-CoA ligase (octadecanoate transport via vectoral Co-A coupling)
   ATP [cytosol] + CoA [cytosol] + H+ [periplasm] + Octadecanoate (n-C18:0) [periplasm] → AMP [cytosol] + H+ [cytosol] + Diphosphate [cytosol] + Stearoyl-CoA (n-C18:0CoA) [cytosol]
   Genes: WP_036182662.1 or WP_036190146.1

82. Fatty-acid-CoA thioesterase (octadecanoate), EC 3.1.2.2
   H2O + Stearoyl-CoA (n-C18:0CoA) → CoA + H+ + Octadecanoate (n-C18:0)  (cytosol)

83. Fatty-acid-CoA ligase (octadecenoate transport via vectoral Co-A coupling)
   ATP [cytosol] + CoA [cytosol] + H+ [periplasm] + Octadecenoate (n-C18:1) [periplasm] → AMP [cytosol] + H+ [cytosol] + Octadecenoyl-CoA (n-C18:1CoA) [cytosol] + Diphosphate [cytosol]
   Genes: WP_036182662.1 or WP_036190146.1

84. Fatty-acid-CoA thioesterase (octadecenoate)
   H2O + Octadecenoyl-CoA (n-C18:1CoA) → CoA + H+ + Octadecenoate (n-C18:1)  (cytosol)

85. Fatty-acid-CoA ligase (hexanoate transport via vectoral Co-A coupling)
   ATP [cytosol] + CoA [cytosol] + H+ [periplasm] + Hexanoate (n-C6:0) [periplasm] → AMP [cytosol] + H+ [cytosol] + Hexanoyl-CoA (n-C6:0CoA) [cytosol] + Diphosphate [cytosol]
   Genes: WP_036182662.1 or WP_036190146.1

86. Fatty-acid-CoA ligase (octanoate transport via vectoral Co-A coupling)
   ATP [cytosol] + CoA [cytosol] + H+ [periplasm] + Octanoate (n-C8:0) [periplasm] → AMP [cytosol] + H+ [cytosol] + Octanoyl-CoA (n-C8:0CoA) [cytosol] + Diphosphate [cytosol]
   Genes: WP_036182662.1 or WP_036190146.1

87. Fatty-acid-CoA thioesterase (octanoate)
   H2O + Octanoyl-CoA (n-C8:0CoA) → CoA + H+ + Octanoate (n-C8:0)  (cytosol)

88. Glucosamine-1-phosphate N-acetyltransferase, EC 2.3.1.157
   Acetyl-CoA + D-Glucosamine 1-phosphate → N-Acetyl-D-glucosamine 1-phosphate + CoA + H+  (cytosol)
   Genes: WP_036189121.1

89. UDP-N-acetylglucosamine diphosphorylase, EC 2.7.7.23
   N-Acetyl-D-glucosamine 1-phosphate + H+ + UTP → Diphosphate + UDP-N-acetyl-D-glucosamine  (cytosol)
   Genes: WP_036189121.1

90. UDP-N-acetylglucosamine 1-carboxyvinyltransferase, EC 2.5.1.7
   Phosphoenolpyruvate + UDP-N-acetyl-D-glucosamine → Phosphate + UDP-N-acetyl-3-O-(1-carboxyvinyl)-D-glucosamine  (cytosol)
   Genes: WP_036182284.1 or WP_036182338.1

91. UDP-N-acetylenolpyruvoylglucosamine reductase, EC 1.3.1.98
   H+ + NADPH + UDP-N-acetyl-3-O-(1-carboxyvinyl)-D-glucosamine → NADP+ + UDP-N-acetylmuramate  (cytosol)
   Genes: WP_036189567.1

92. UDP-N-acetylmuramoyl-L-alanine synthetase, EC 6.3.2.8
   L-Alanine + ATP + UDP-N-acetylmuramate → ADP + H+ + Phosphate + UDP-N-acetylmuramoyl-L-alanine  (cytosol)
   Genes: WP_036190370.1

93. UDP-N-acetylmuramoyl-L-alanyl-D-glutamate synthetase, EC 6.3.2.9
   ATP + D-Glutamate + UDP-N-acetylmuramoyl-L-alanine → ADP + H+ + Phosphate + UDP-N-acetylmuramoyl-L-alanyl-D-glutamate  (cytosol)
   Genes: WP_036181788.1

94. UDP-N-acetylmuramoyl-L-alanyl-D-glutamyl-meso-2,6-diaminopimelate synthetase, EC 6.3.2.13
   Meso-2,6-Diaminoheptanedioate + ATP + UDP-N-acetylmuramoyl-L-alanyl-D-glutamate → ADP + H+ + Phosphate + UDP-N-acetylmuramoyl-L-alanyl-D-gamma-glutamyl-meso-2,6-diaminopimelate  (cytosol)
   Genes: WP_036181832.1 or WP_036181958.1 or WP_081976114.1

95. Alpha-D-glucose cytidylyltransferase, EC 2.7.7.33
   CTP + D-Glucose 1-phosphate + H+ ⇌ Diphosphate + CDP-glucose  (cytosol)

96. CDP glucose 4 6 dehydratase, EC 4.2.1.45
   CDP-glucose → H2O + CDP-4-dehydro-6-deoxy-D-glucose  (cytosol)

97. CDP 4 dehydro 6 deoxyglucose reductase
   H+ + NADH + CDP-4-dehydro-6-deoxy-D-glucose → H2O + NAD+ + CDP-4-dehydro-3-6-dideoxy-D-glucose  (cytosol)

98. CDP abequose synthase
   H+ + NADH + CDP-4-dehydro-3-6-dideoxy-D-glucose → NAD+ + CDP-abequose  (cytosol)

99. Abequosyl transferase
   CDP-abequose + Undecaprenyl diphosphate galactose-rhamnose-mannose → CDP + H+ + Undecaprenyl diphosphate galactose-rhamnose-mannose-abequose  (cytosol)

100. O-antigen Acetyl-Transferase
   Acetyl-CoA + Undecaprenyl diphosphate galactose-rhamnose-mannose-abequose → CoA + Undecaprenyl diphosphate galactose-rhamnose-mannose-abequose-acetyl  (cytosol)

101. Glucose-1-phosphate thymidylyltransferase, EC 2.7.7.24
   DTTP + D-Glucose 1-phosphate + H+ → DTDPglucose + Diphosphate  (cytosol)
   Genes: WP_052124174.1

102. DTDPglucose 4,6-dehydratase, EC 4.2.1.46
   DTDPglucose → DTDP-4-dehydro-6-deoxy-D-glucose + H2O  (cytosol)
   Genes: WP_052124180.1

103. DTDP-4-dehydrorhamnose 3,5-epimerase, EC 5.1.3.13
   DTDP-4-dehydro-6-deoxy-D-glucose → DTDP-4-dehydro-6-deoxy-L-mannose  (cytosol)

104. DTDP-4-dehydrorhamnose reductase, EC 1.1.1.133
   DTDP-4-dehydro-6-deoxy-L-mannose + H+ + NADPH → DTDP-L-rhamnose + NADP+  (cytosol)

105. Rhamnosyl transferase
   DTDP-L-rhamnose + Undecaprenyl diphosphate galactose → DTDP + H+ + Undecaprenyl diphosphate galactose-rhamnose  (cytosol)

106. Mannosyl transferase
   GDP-D-mannose + Undecaprenyl diphosphate galactose-rhamnose → GDP + H+ + Undecaprenyl diphosphate galactose-rhamnose-mannose  (cytosol)

107. UTP-glucose-1-phosphate uridylyltransferase (irreversible), EC 2.7.7.9
   D-Glucose 1-phosphate + H+ + UTP → Diphosphate + UDPglucose  (cytosol)
   Genes: WP_036182069.1

108. UDPglucose 6-dehydrogenase, EC 1.1.1.22
   H2O + 2 NAD+ + UDPglucose → 3 H+ + 2 NADH + UDP-D-glucuronate  (cytosol)
   Genes: WP_081976297.1

109. Glutamine-fructose-6-phosphate transaminase, EC 2.6.1.16
   D-Fructose 6-phosphate + L-Glutamine → D-Glucosamine 6-phosphate + L-Glutamate  (cytosol)
   Genes: WP_036187599.1

110. Phosphoglucosamine mutase, EC 5.4.2.10
   D-Glucosamine 1-phosphate ⇌ D-Glucosamine 6-phosphate  (cytosol)
   Genes: WP_036187603.1

111. Glutamate racemase, EC 5.1.1.3
   D-Glutamate ⇌ L-Glutamate  (cytosol)
   Genes: WP_036186001.1 or WP_036188765.1

112. Mannose-1-phosphate guanylyltransferase (GDP), EC 2.7.7.22
   GDP + H+ + D-Mannose 1-phosphate → GDP-D-mannose + Phosphate  (cytosol)

113. Murein D,D-carboxypeptidase (murein5p3p) (periplasm), EC 3.4.16.4
   H2O + Two linked disacharide pentapeptide and tripeptide murein units (uncrosslinked, middle of chain) → D-Alanine + Two linked disacharide tetrapeptide and tripeptide murein units (uncrosslinked, middle of chain)  (extracellular space)
   Genes: WP_036189853.1 or WP_036190653.1

114. Myo-inositol 1-phosphatase, EC 3.1.3.25
   H2O + 1D-myo-Inositol 1-phosphate → Myo-Inositol + Phosphate  (cytosol)
   Genes: WP_036181881.1

115. Undecaprenyl-diphosphatase
   H2O + Undecaprenyl diphosphate → H+ + Phosphate + Undecaprenyl phosphate  (cytosol)
   Genes: WP_036184332.1 or WP_036185126.1

116. Undecaprenol-phosphate galactosephosphotransferase
   2 H+ + Undecaprenyl phosphate + UDPgalactose → UMP + Undecaprenyl diphosphate galactose  (cytosol)

Genes: WP_036183225.1, WP_036184970.1, WP_052124016.1, WP_081976215.1, WP_081976267.1, WP_036183649.1, WP_081976313.1, WP_036185314.1, WP_036181782.1, WP_036189316.1, WP_036189526.1, WP_036181887.1, WP_036183252.1, WP_036182662.1, WP_036190146.1, WP_036189121.1, WP_052124174.1, WP_036182069.1, WP_036187599.1, WP_036186001.1, WP_036188765.1, WP_036183689.1, WP_036189853.1, WP_036190653.1, WP_036181881.1, WP_036181791.1, WP_036187603.1, WP_052124180.1, WP_036181832.1, WP_036181958.1, WP_081976114.1, WP_036182115.1, WP_036182284.1, WP_036182338.1, WP_036185648.1, WP_036181788.1, WP_036190370.1, WP_036189567.1, WP_036184332.1, WP_036185126.1, WP_081976297.1, WP_036189525.1